ophthalmate biosynthesis

Organism: Zea mays B73
Source: MaizeGDB_E2P2_B73 E2P2 pathway table (computationally predicted pathway/genome database)

Reactions in order:
1. L-glutamate + 2-oxobutanoate <=> (S)-2-aminobutanoate + 2-oxoglutarate (EC 2.6.1.-; RXN-20408)
   no enzyme is linked to this step in the database
2. L-glutamate + (S)-2-aminobutanoate + ATP => γ-L-glutamyl-(S)-2-aminobutanoate + ADP + phosphate + H+ (EC 6.3.2.2; RXN-20400)
   enzyme: glutamate--cysteine ligase, encoded by Zm00001eb235710, Zm00001eb264980, Zm00001eb354890
3. glycine + γ-L-glutamyl-(S)-2-aminobutanoate + ATP => ophthalmate + ADP + phosphate + H+ (EC 6.3.2.3; RXN-20401)
   enzyme: glutathione synthase, encoded by Zm00001eb115470, Zm00001eb115490, Zm00001eb126550, Zm00001eb137820, Zm00001eb275300

Genes (8): Zm00001eb235710, Zm00001eb264980, Zm00001eb354890, Zm00001eb115470, Zm00001eb115490, Zm00001eb126550, Zm00001eb137820, Zm00001eb275300

Identifier: PWY-8043
Synonyms: ophthalmic acid biosynthesis
Pathway class: Other Biosynthesis
Linked pathways: 2-oxobutanoate -> L-cystathionine + H2O => L-cysteine + 2-oxobutanoate + ammonium
Expected taxonomic range: Eukaryota; Cyanobacteriota
Expected taxonomic range: Eukaryota; Cyanobacteriota
References: PMID 16608839, 13572330, 13522597, 4772629, 5927446, 27827456, 637852, 6721150, 26713511, 29413907, 27426274, 29352090

Summary (from the reference record of this pathway):
Ophthalmate is a tripeptide analog of glutathione in which the L-cysteine group is replaced by (S)-2-aminobutanoate. It was first discovered during the study of peptides present in calf lens, and was named based on its presence in that tissue [PMID 13471529]. The exact structure was reported in 1958 [PMID 13522597]. The similarity in the structures of ophthalmate and glutathione prompted the suggestion that the two share the same biosynthetic pathway. Indeed, incubation of L-glutamate, (S)-2-aminobutanoate, and glycine in the presence of ATP and lens extract resulted in the biosynthesis of ophthalmate. The authors noted that this process consisted of two enzymatic reactions, and that at least one of the enzymes also participated in glutathione biosynthesis [PMID 13572330]. In a different study of the bovine lens, radioactivity from labeled L-glutamate was found in ophthalmate, supporting the proposed pathway [PMID 4772629]. While both glutathione and ophthalmate are produced by the enzymes, production of the former is usually much more significant. A study with rabbit lens found that the rate of glutathione formation under normal conditions was more than 40 fold higher than that of ophthalmate [PMID 5927446]. In addition to L-glutamate, the second input of the pathway is (S)-2-aminobutanoate. This compound has been shown to be produced from 2-oxobutanoate by a number of aminotransferases, such as aspartate aminotransferase 1 [PMID 27827456]. 2-oxobutanoate is produced by many enzymes, but the main source is belived to be EC 4.4.1.1, cystathionine γ-lyase, which is involved in L-cysteine production [PMID 27827456]. Later studies have shown that production of ophthalmate is not limited to the lens. Studies with mouse have shown synthesis taking place in the liver and the kidney [PMID 637852]. Ophthalmate was also detected in liver and brain of higher animals [PMID 6721150]. More recent work has shown that ophthalmate production is not limited to mammals. It was first discovered that both ophthalmate and norophthalmate form and accumulate in the model cyanobacterium Synechocystis sp. PCC 6803 that has been stressed by glucose [PMID 26713511]. It was later announced that both compounds are produced in all plants [PMID 29413907]. Since conjugation with glutathione is one of the main pathways for the detoxification of reactive metabolites in the liver, depletion of glutathione concentration is a sign of oxidative stress. However, glutathione concentration is difficult to measure directly due to its instability. As the first enzyme of the pathway, EC 6.3.2.2, glutamate—cysteine ligase, is inhibited by glutathione, ophthalmate production is expected to be reversibly correlated to glutathione concentration and thus the serum concentration of ophthalmate has been suggested as a sensitive indicator of hepatic glutathione depletion and oxidative stress [PMID 16608839]. Later work suggested that ophthalmate concentration on its own is not a reliable marker since additional information about the L-methionine status of the system is needed in order to relate it uniquely to the intracellular glutathione concentration. However, when ophthalmate concentration is measured simultaneously with 5-oxo-L-proline concentration, a direct inference of the glutathione concentration can be made [PMID 21888969, 23632663]. An Escherichia coli ΔyggS mutant, which accumulates large amounts of 2-oxobutanoate and (S)-2-aminobutanoate, has been found to produce large amounts of ophthalmate [PMID 27426274]. Further modifications, which included overexpressing gshA and gshB, modifying GshA to avoid inhibition by GSH, and eliminating the catabolic enzyme γ-glutamyltranspeptidase, which can catabolize ophthalmate, resulted in a strain that produces 277 μmol ophthalmate per liter in 24 h [PMID 29352090].
